MapMan bin: Protein homeostasis > ubiquitin-proteasome system > 26S proteasome > 20S core particle > assembly > PAC1-PAC2 assembly chaperone dimer
Species: Oryza sativa Japonica Group
Database: MapMan bin assignment (MapMan store resource 541)
Identifier: 19.2.5.1.3.1
Parent bin: Protein homeostasis > ubiquitin-proteasome system > 26S proteasome > 20S core particle > assembly
Child terms with annotated genes: Protein homeostasis > ubiquitin-proteasome system > 26S proteasome > 20S core particle > assembly > PAC1-PAC2 assembly chaperone dimer > component PAC1 (1); Protein homeostasis > ubiquitin-proteasome system > 26S proteasome > 20S core particle > assembly > PAC1-PAC2 assembly chaperone dimer > component PAC2 (1)

Protein homeostasis > ubiquitin-proteasome system > 26S proteasome > 20S core particle > assembly > PAC1-PAC2 assembly chaperone dimer > component PAC1 (1):
LOC4324590

Protein homeostasis > ubiquitin-proteasome system > 26S proteasome > 20S core particle > assembly > PAC1-PAC2 assembly chaperone dimer > component PAC2 (1):
- LOC4334232 (uncharacterized LOC4334232)
